Glycerophospholipid metabolism in Comamonas terrigena

Class: Membrane lipid metabolism. Proteins placed by automatic annotation (unreviewed entries).

Member: glycerol-3-phosphate dehydrogenase [NAD(P)(+)] (EC 1.1.1.94); glycerol-3-phosphate dehydrogenase (NAD(+)) (EC 1.1.1.8). Genes: gpsA (CRM82_07970, A0A2A7UTM6)
  sn-glycerol 3-phosphate + NAD(+) = dihydroxyacetone phosphate + NADH + H(+) [RHEA:11092]
  sn-glycerol 3-phosphate + NADP(+) = dihydroxyacetone phosphate + NADPH + H(+) [RHEA:11096]
